Amino sugar and nucleotide sugar metabolism - Streptococcus dysgalactiae subsp. equisimilis RE378
KEGG pathway sda00520
Organism: Streptococcus dysgalactiae subsp. equisimilis RE378 (Prokaryotes > Bacteria > Bacilli > Streptococcus)
Genes are placed on KEGG's reference pathway by orthology. The organism may not use every step.
Class: Metabolism > Glycan biosynthesis and metabolism

UDP-MurNAc biosynthesis, Fru-6P => UDP-MurNAc (module M00995, complete in this genome)
Step 1: D-Fructose 6-phosphate => D-Glucosamine 6-phosphate. L-Glutamine + D-Fructose 6-phosphate <=> L-Glutamate + D-Glucosamine 6-phosphate (R00768, EC 2.6.1.16). Catalysed by glutamine---fructose-6-phosphate transaminase (isomerizing): glmS (GGS_1046).
Step 2: D-Glucosamine 6-phosphate <=> alpha-D-Glucosamine 1-phosphate. alpha-D-Glucosamine 1-phosphate <=> D-Glucosamine 6-phosphate (R02060, EC 5.4.2.10). Catalysed by phosphoglucosamine mutase: femD (GGS_1122).
Step 3: alpha-D-Glucosamine 1-phosphate => N-Acetyl-alpha-D-glucosamine 1-phosphate. Acetyl-CoA + alpha-D-Glucosamine 1-phosphate <=> CoA + N-Acetyl-alpha-D-glucosamine 1-phosphate (R05332, EC 2.3.1.157). Catalysed by bifunctional UDP-N-acetylglucosamine pyrophosphorylase / glucosamine-1-phosphate N-acetyltransferase: gcaD (GGS_0470).
Step 4: N-Acetyl-alpha-D-glucosamine 1-phosphate => UDP-N-acetyl-alpha-D-glucosamine. UTP + N-Acetyl-alpha-D-glucosamine 1-phosphate <=> Diphosphate + UDP-N-acetyl-alpha-D-glucosamine (R00416, EC 2.7.7.23). Catalysed by bifunctional UDP-N-acetylglucosamine pyrophosphorylase / glucosamine-1-phosphate N-acetyltransferase: gcaD.
Step 5: UDP-N-acetyl-alpha-D-glucosamine => UDP-N-acetyl-3-(1-carboxyvinyl)-D-glucosamine. Phosphoenolpyruvate + UDP-N-acetyl-alpha-D-glucosamine <=> UDP-N-acetyl-3-(1-carboxyvinyl)-D-glucosamine + Orthophosphate (R00660, EC 2.5.1.7). Catalysed by UDP-N-acetylglucosamine 1-carboxyvinyltransferase: murA (GGS_0705), murZ (GGS_1283).
Step 6: UDP-N-acetyl-3-(1-carboxyvinyl)-D-glucosamine => UDP-N-acetylmuramate. UDP-N-acetylmuramate + NAD+ <=> UDP-N-acetyl-3-(1-carboxyvinyl)-D-glucosamine + NADH + H+ (R03191, EC 1.3.1.98). Catalysed by UDP-N-acetylmuramate dehydrogenase: murB (GGS_0843). Alternatively: UDP-N-acetylmuramate + NADP+ <=> UDP-N-acetyl-3-(1-carboxyvinyl)-D-glucosamine + NADPH + H+ (R03192, EC 1.3.1.98). Catalysed by UDP-N-acetylmuramate dehydrogenase: murB.

UDP-Glc biosynthesis, Glc => UDP-Glc (module M00549, complete in this genome)
Step 1: alpha-D-Glucose => alpha-D-Glucose 6-phosphate. ATP + alpha-D-Glucose <=> ADP + alpha-D-Glucose 6-phosphate (R01786, EC 2.7.1.2). Catalysed by glucokinase: glcK (GGS_1382).
Step 2: alpha-D-Glucose 6-phosphate <=> D-Glucose 1-phosphate. D-Glucose 1-phosphate <=> alpha-D-Glucose 6-phosphate (R00959, EC 5.4.2.2). Catalysed by phosphoglucomutase: pgmA (GGS_1002), GGS_1358.
Step 3: D-Glucose 1-phosphate <=> UDP-glucose. UTP + D-Glucose 1-phosphate <=> Diphosphate + UDP-glucose (R00289, EC 2.7.7.9). Catalysed by UTP--glucose-1-phosphate uridylyltransferase: hasC (GGS_1804).

Further reactions
D-Fructose 6-phosphate <=> D-Mannose 6-phosphate. D-Mannose 6-phosphate <=> D-Fructose 6-phosphate (R00772, EC 5.3.1.8). Catalysed by mannose-6-phosphate isomerase: manA (GGS_1685).
UDP-glucose <=> UDP-alpha-D-galactose (R00291, EC 5.1.3.2). Catalysed by UDP-glucose 4-epimerase: galE (GGS_0735).
D-Glucosamine 6-phosphate => D-Fructose 6-phosphate. D-Glucosamine 6-phosphate + H2O <=> D-Fructose 6-phosphate + Ammonia (R00765, EC 3.5.99.6). Catalysed by glucosamine-6-phosphate deaminase: nagB (GGS_1315).
N-Acetyl-D-mannosamine 6-phosphate <=> N-Acetyl-D-glucosamine 6-phosphate. N-Acetyl-D-glucosamine 6-phosphate <=> N-Acetyl-D-mannosamine 6-phosphate (R02087, EC 5.1.3.9). Catalysed by N-acylglucosamine-6-phosphate 2-epimerase: nanE (GGS_1784).
N-Acetyl-D-glucosamine 6-phosphate => D-Glucosamine 6-phosphate. N-Acetyl-D-glucosamine 6-phosphate + H2O <=> D-Glucosamine 6-phosphate + Acetate (R02059, EC 3.5.1.25). Catalysed by N-acetylglucosamine-6-phosphate deacetylase: nagA (GGS_1575).
Chitobiose => N-Acetyl-D-glucosamine. Chitobiose + H2O <=> 2 N-Acetyl-D-glucosamine (R00022, EC 3.2.1.52). Catalysed by beta-N-acetylhexosaminidase: GGS_1272.
alpha-D-Glucose 6-phosphate <=> beta-D-Fructose 6-phosphate (R02740, EC 5.3.1.9). Catalysed by glucose-6-phosphate isomerase: pgi (GGS_1814).
alpha-D-Glucose 6-phosphate <=> D-Fructose 6-phosphate (R13199, EC 5.3.1.9). Catalysed by glucose-6-phosphate isomerase: pgi.
D-Glucose 1-phosphate <=> ADP-glucose. ATP + D-Glucose 1-phosphate <=> Diphosphate + ADP-glucose (R00948, EC 2.7.7.27). Catalysed by glucose-1-phosphate adenylyltransferase: glgC (GGS_0694).
D-Glucose 1-phosphate => dTDP-glucose. dTTP + D-Glucose 1-phosphate <=> Diphosphate + dTDP-glucose (R02328, EC 2.7.7.24). Catalysed by glucose-1-phosphate thymidylyltransferase: cpsFO (GGS_1155).
D-Mannose => D-Mannose 6-phosphate. Protein N(pi)-phospho-L-histidine + D-Mannose <=> Protein histidine + D-Mannose 6-phosphate (R02630, EC 2.7.1.191). Catalysed by mannose PTS system EIIA component: manL (GGS_0660), GGS_1104; mannose PTS system EIIAB component: manL (GGS_1625); mannose PTS system EIIC component: manM (GGS_0658), manM (GGS_1626); mannose PTS system EIID component: agaD (GGS_0659), ptsD (GGS_1101), manN (GGS_1627).
D-Fructose => D-Fructose 6-phosphate. ATP + D-Fructose <=> ADP + D-Fructose 6-phosphate (R00760, EC 2.7.1.4). Catalysed by fructokinase: scrK (GGS_1686).
N-Acetyl-D-galactosamine => N-Acetyl-D-galactosamine 6-phosphate. N-Acetyl-D-galactosamine + Protein N(pi)-phospho-L-histidine <=> N-Acetyl-D-galactosamine 6-phosphate + Protein histidine (R08366, EC 2.7.1.-). Catalysed by N-acetylgalactosamine PTS system EIIA component: agaA (GGS_0623); N-acetylgalactosamine PTS system EIIB component: agaV (GGS_0621); N-acetylgalactosamine PTS system EIIC component: agaW (GGS_0620); N-acetylgalactosamine PTS system EIID component: agaD (GGS_0619).
D-Galactosamine => D-Galactosamine 6-phosphate. D-Galactosamine + Protein N(pi)-phospho-L-histidine <=> D-Galactosamine 6-phosphate + Protein histidine (R08367, EC 2.7.1.-). Catalysed by N-acetylgalactosamine PTS system EIIA component: agaA.

Modules complete in this genome
UDP-Glc biosynthesis, Glc => UDP-Glc (M00549)
UDP-GlcNAc biosynthesis, prokaryotes, Fru-6P => UDP-GlcNAc (M00909)
UDP-MurNAc biosynthesis, Fru-6P => UDP-MurNAc (M00995)
